cdh5
Organism: Xenopus tropicalis

Ligands in cell-cell communication lists:
- angptl4: listed by ConnectomeDB2025; inferred from the human pair; PMID 21841165
- fgb: listed by ConnectomeDB2025; inferred from the human pair; PMID 19413351
- lgals3: listed by ConnectomeDB2025; inferred from the human pair; PMID 28364041